Glutamate metabolism in Castellaniella defragrans 65Phen
Subsystem of EMBL GEMs Castellaniella defragrans 65Phen, a genome-scale metabolic model of Castellaniella defragrans 65Phen. It holds 6 reactions and 7 genes.
The model file names no subsystems; reactions are grouped by the subsystem or pathway that their identifiers have in BiGG, VMH, KEGG or MetaCyc, so a group may be only a fragment of its pathway.

1. Glutaminase, EC 6.3.5.5
   L-Glutamine + H2O -> L-Glutamate + Ammonium  (periplasm)
   Genes: WP_052355558.1

2. Glutamine synthetase, EC 6.3.1.2
   ATP + L-Glutamate + Ammonium -> ADP + L-Glutamine + H+ + Phosphate  (cytosol)
   Genes: WP_043682679.1

3. Glutaminase, EC 6.3.5.5
   L-Glutamine + H2O -> L-Glutamate + Ammonium  (cytosol)
   Genes: WP_084330865.1

4. Glutamate dehydrogenase  NAD, EC 1.4.1.4
   L-Glutamate + H2O + NAD+ -> 2-Oxoglutarate + H+ + NADH + Ammonium  (cytosol)
   Genes: WP_043679996.1 or WP_043681817.1

5. Glutamate dehydrogenase (NADP), EC 1.4.1.4
   L-Glutamate + H2O + NADP+ <-> 2-Oxoglutarate + H+ + NADPH + Ammonium  (cytosol)
   Genes: WP_043679996.1 or WP_043681817.1

6. Glutamate synthase (NADPH), EC 1.4.1.13
   2-Oxoglutarate + L-Glutamine + H+ + NADPH -> 2 L-Glutamate + NADP+  (cytosol)
   Genes: WP_043678858.1 and WP_043678861.1